Thymidylate biosynthesis in Candidate division WOR-3 bacterium

Genome GCA_020341755.1 (Other_Bacteria); 4 of 7 orthologous groups present.

- NrdD, Anaerobic ribonucleoside-triphosphate reductase (COG1328; EC 1.1.98.6): JSW02_05655 (UCC13011.1, 808 aa)
- Dut, dUTP pyrophosphatase (dUTPase) (COG0756; EC 3.6.1.23): JSW02_09640 (UCC11595.1, 147 aa)
- ThyX, Thymidylate synthase, FAD-dependent (COG1351; EC 2.1.1.148): JSW02_02865 (UCC12492.1, 490 aa)
- Tmk, Thymidylate kinase (COG0125; EC 2.7.4.9): JSW02_07745 (UCC11239.1, 210 aa)
Not found in this genome: Dcd (COG0717), Dut2 (COG4508), ThyA (COG0207)
